Cellular respiration > oxidative phosphorylation > NADH dehydrogenase complex > non-core modules > alpha subcomplex > component NDUFA9
Sorghum bicolor, MapMan bin assignment (PLAZA 5.0)

Identifier: 2.4.1.4.1.8
Parent bin: Cellular respiration > oxidative phosphorylation > NADH dehydrogenase complex > non-core modules > alpha subcomplex

Genes assigned to this bin (1):
- LOC8055309 (NADH dehydrogenase [ubiquinone] 1 alpha subcomplex subunit 9, mitochondrial)
